Organism: Panicum hallii
Source: MapMan bin assignment (PLAZA 5.0)

Subgroup 1 (2):
Pahal.9G038900, Pahal.5G149700

Subgroup 2 (4):
Pahal.4G074800, Pahal.7G077700, Pahal.2G147000, Pahal.6G275700

Subgroup 3 (4):
Pahal.1G410700 Pahal.7G321700 Pahal.3G122600 Pahal.4G283800

Subgroup 4 (1):
Pahal.8G202400

MapMan bin: Lipid metabolism > lipid degradation > triacylglycerol lipase activities > diacyl-/triacylglycerol lipase activities
Identifier: 5.7.1.2
Parent bin: Lipid metabolism > lipid degradation > triacylglycerol lipase activities
Child terms with annotated genes: Lipid metabolism > lipid degradation > triacylglycerol lipase activities > diacyl-/triacylglycerol lipase activities > lipase (Patatin/SDP) (2); Lipid metabolism > lipid degradation > triacylglycerol lipase activities > diacyl-/triacylglycerol lipase activities > lipase (LIP) (4); Lipid metabolism > lipid degradation > triacylglycerol lipase activities > diacyl-/triacylglycerol lipase activities > lipase (OBL) (4); Lipid metabolism > lipid degradation > triacylglycerol lipase activities > diacyl-/triacylglycerol lipase activities > lipase (ATGL) (1)
